Organism: Oryza sativa ssp. indica
Source: MapMan bin assignment (PLAZA 5.0)

Genes assigned to this bin (1):
- OsR498G0306091400.01

MapMan bin: Protein modification > glycosylation > N-linked glycosylation > oligosaccharyl transferase (OST) complex > component OST4
Identifier: 18.1.1.5.4
Parent bin: Protein modification > glycosylation > N-linked glycosylation > oligosaccharyl transferase (OST) complex
